AMP biosynthesis via de novo pathway in Polynucleobacter aenigmaticus

Class: Purine metabolism. Proteins placed by automatic annotation (unreviewed entries).

Sub-pathway: AMP from IMP
Step 1 of 2: adenylosuccinate synthase (EC 6.3.4.4). Genes: purA (CBI30_05930, A0A254PYK8)
  IMP + L-aspartate + GTP = N(6)-(1,2-dicarboxyethyl)-AMP + GDP + phosphate + 2 H(+) [RHEA:15753]
Step 2 of 2: adenylosuccinate lyase (EC 4.3.2.2). Genes: CBI30_00525 (A0A254Q5B6)
  N(6)-(1,2-dicarboxyethyl)-AMP = fumarate + AMP [RHEA:16853]
  (2S)-2-[5-amino-1-(5-phospho-beta-D-ribosyl)imidazole-4-carboxamido]succinate = 5-amino-1-(5-phospho-beta-D-ribosyl)imidazole-4-carboxamide + fumarate [RHEA:23920]
